A KEGG organism pathway
Organism: Leptopilina heterotoma (Eukaryotes > Animals > Insects > Hymenoptera)
Projected from a reference pathway through KEGG orthologs, so not all of it need apply to this organism.
Only part of this genome's gene assignments is listed here.

Interactions and regulation (reference wiring, genes placed by orthology):
- Key: -> activation, -| inhibition, => induced expression, =| repressed expression, --- binding, -+- dissociation, ..> indirect effect, -/- lost interaction, ... state change.
- Galphaq -> Plc21C/122498130 [PLCB]/122504913 [PLCB]
- Plc21C/122498130 [PLCB]/122504913 [PLCB] is linked to Pkc53E via Diacylglycerol
- L-Glutamate is linked to 122508253 [GRM1], mGluR/122504579 [GRM7], Nmdar1/Nmdar2, GluRIB and Eaat2/122512763 [SLC1A2] (relation type not given)
- 122508253 [GRM1] -> Galphaq; Galphas
- Galphas -> Adcy2/Ac3
- Adcy2/Ac3 is linked to Pka-C1/122511219 [PKA] via 3',5'-Cyclic AMP
- mGluR/122504579 [GRM7] -> Gbeta5 group (Gbeta5, Galphai, Galphao, Gbeta13F, Ggamma30A, Ggamma1)
- Gbeta5 group -| Adcy2/Ac3
- Calcium cation/Sodium cation is linked to Nmdar1/Nmdar2 (relation type not given)
- Sodium cation is linked to GluRIB (relation type not given)
- L-Adrenaline/L-Noradrenaline is linked to Vmat/122513116 [SLC18A1_2] (relation type not given)
- L-Glutamate is linked to VGlut (relation type not given)
- Histamine is linked to Vmat/122513116 [SLC18A1_2] (relation type not given)
- 4-Aminobutanoate is linked to GABA-B-R2, 122504415 [GABRA] and Gat-1B/122512814 [SLC6A1] (relation type not given)
- GABA-B-R2 -> Gbeta5 group
- Glycine is linked to 122499735 [SLC6A5_9]/122508978 [SLC6A5_9]/122512253 [SLC6A5_9] (relation type not given)
- 4-Aminobutanoate is linked to VGAT (relation type not given)
- Acetylcholine is linked to mAChR-B/mAChR-A (relation type not given)
- mAChR-B/mAChR-A -> Galphaq
- Glycine is linked to VGAT (relation type not given)
- Dopamine is linked to Dop1, Dop2R and 122508725 [SLC6A3] (relation type not given)
- Dop1 -> Galphaq
- Dop2R -> Gbeta5 group
- Dopamine is linked to Vmat/122513116 [SLC18A1_2] (relation type not given)
- Serotonin is linked to 5-HT2A, 5-HT7 and 5-HT1 (relation type not given)
- 5-HT1 -> Gbeta5 group
- 5-HT7 -> Galphas
- 5-HT2A -> Galphaq
- Serotonin is linked to Vmat/122513116 [SLC18A1_2] (relation type not given)

Genes:
- 122498682: acetylcholinesterase-like [K01049; EC 3.1.1.7]
- 122504482: acetylcholinesterase-like [K01049; EC 3.1.1.7]
- Pkc53E (122505370): protein kinase C, brain isozyme [K02677; EC 2.7.11.13]
- mAChR-B (122499571): muscarinic acetylcholine receptor gar-2 [K04131]
- mAChR-A (122511525): muscarinic acetylcholine receptor DM1 isoform X1 [K04131]
- Dop1 (122497580): dopamine receptor D1 [K04144]
- Dop2R (122498126): dopamine receptor D2 [K04145]
- 5-HT1 (122501384): 5-hydroxytryptamine receptor-like isoform X1 [K04153]
- 5-HT2A (122507724): 5-hydroxytryptamine receptor 2 [K04157]
- 5-HT7 (122507708): 5-hydroxytryptamine receptor 7 [K04163]
- Pka-C1 (122504325): cAMP-dependent protein kinase catalytic subunit 1 [K04345; EC 2.7.11.11]
- 122511219: cAMP-dependent protein kinase catalytic subunit 1-like [K04345; EC 2.7.11.11]
- Ggamma1 (122502581): guanine nucleotide-binding protein subunit gamma-1 [K04347]
- Galphao (122499170): guanine nucleotide-binding protein G(o) subunit alpha [K04534]
- Gbeta13F (122512537): guanine nucleotide-binding protein G(I)\/G(S)\/G(T) subunit beta-1 isoform X1 [K04536]
- Gbeta5 (122511733): guanine nucleotide-binding protein subunit beta-5 [K04539]
- Ggamma30A (122500240): guanine nucleotide-binding protein G(I)/G(S)/G(O) subunit gamma-13 [K04547]
- 122508253: metabotropic glutamate receptor 1 [K04603]
- mGluR (122510366): metabotropic glutamate receptor 3 [K04606]
- 122504579: metabotropic glutamate receptor 7 [K04609]
- GABA-B-R2 (122508231): gamma-aminobutyric acid type B receptor subunit 2 [K04615]
- Galphai (122501935): guanine nucleotide-binding protein G(i) subunit alpha [K04630]
- Galphas (122506551): guanine nucleotide-binding protein G(s) subunit alpha isoform X1 [K04632]
- Galphaq (122509058): guanine nucleotide-binding protein G(q) subunit alpha isoform X1 [K04634]
- Gat-1B (122498708): sodium- and chloride-dependent GABA transporter 1-like [K05034]
- 122512814: sodium- and chloride-dependent GABA transporter 1 [K05034]
- 122508725: sodium-dependent dopamine transporter-like [K05036]
- 122499735: sodium- and chloride-dependent glycine transporter 1-like [K05038]
- 122508978: sodium-dependent nutrient amino acid transporter 1-like [K05038]
- 122512253: sodium- and chloride-dependent GABA transporter 1-like [K05038]
- 122504415: gamma-aminobutyric acid receptor alpha-like isoform X1 [K05175]
- GluRIB (122497856): glutamate receptor 3 [K05199]
- Nmdar1 (122497756): glutamate receptor ionotropic, NMDA 1 [K05208]
- Nmdar2 (122508401): glutamate receptor ionotropic, NMDA 2B [K05210]
- Eaat2 (122504254): excitatory amino acid transporter [K05613]
- 122512763: excitatory amino acid transporter-like [K05613]
- 122498130: 1-phosphatidylinositol 4,5-bisphosphate phosphodiesterase-like [K05858; EC 3.1.4.11]
- Plc21C (122503839): 1-phosphatidylinositol 4,5-bisphosphate phosphodiesterase classes I and II isoform X1 [K05858; EC 3.1.4.11]
- 122504913: 1-phosphatidylinositol 4,5-bisphosphate phosphodiesterase-like [K05858; EC 3.1.4.11]
- Adcy2 (122511655): adenylate cyclase type 2 [K08042; EC 4.6.1.1]
- Ac3 (122501075): adenylate cyclase type 3-like [K08043; EC 4.6.1.1]
- Vmat (122500248): synaptic vesicular amine transporter isoform X1 [K08155]
- 122513116: synaptic vesicular amine transporter [K08155]
- VGlut (122500806): vesicular glutamate transporter 1 [K12302]
- 122505563: high-affinity choline transporter 1-like [K14387]
- ChT (122506245): high-affinity choline transporter 1 [K14387]
- 122506246: vesicular acetylcholine transporter-like isoform X1 [K14636]
- VGAT (122512636): vesicular inhibitory amino acid transporter [K15015]

Name of this pathway: Neuroactive ligand signaling - Leptopilina heterotoma
KEGG pathway lht04082
Class: Environmental Information Processing > Signaling molecules and interaction
